Coenzyme A biosynthesis in Bartonella clarridgeiae 73

Class: Cofactor biosynthesis. Proteins placed by automatic annotation (unreviewed entries).

Sub-pathway: CoA from (R)-pantothenate
Step 1 of 5: pantothenate kinase (EC 2.7.1.33). Genes: coaA (BARCL_0148, E6YG41)
  (R)-pantothenate + ATP = (R)-4'-phosphopantothenate + ADP + H(+) [RHEA:16373]
Step 3 of 5: phosphopantothenoylcysteine decarboxylase (EC 4.1.1.36); phosphopantothenate--cysteine ligase (CTP) (EC 6.3.2.5). Genes: dfp (BARCL_0043, E6YFT6)
  N-[(R)-4-phosphopantothenoyl]-L-cysteine + H(+) = (R)-4'-phosphopantetheine + CO2 [RHEA:16793]
  (R)-4'-phosphopantothenate + L-cysteine + CTP = N-[(R)-4-phosphopantothenoyl]-L-cysteine + CMP + diphosphate + H(+) [RHEA:19397]
Step 4 of 5: pantetheine-phosphate adenylyltransferase (EC 2.7.7.3). Genes: coaD (BARCL_0658, E6YHK1)
  (R)-4'-phosphopantetheine + ATP + H(+) = 3'-dephospho-CoA + diphosphate [RHEA:19801]
Step 5 of 5: dephospho-CoA kinase (EC 2.7.1.24). Genes: coaE (BARCL_0005, E6YFP8)
  3'-dephospho-CoA + ATP = ADP + CoA + H(+) [RHEA:18245]
